A KEGG organism pathway
Organism: Planctopirus ephydatiae (Prokaryotes > Bacteria > Planctomycetota > Planctopirus)
Genes are placed on KEGG's reference pathway by orthology. The organism may not use every step.

[Reaction sequence 1]
(1) Pyruvate + Thiamin diphosphate => 2-(alpha-Hydroxyethyl)thiamine diphosphate. Pyruvate + Thiamin diphosphate <=> 2-(alpha-Hydroxyethyl)thiamine diphosphate + CO2 (R00014, EC 1.2.4.1). Catalysed by pyruvate dehydrogenase E1 component: aceE (Spb1_01000).
(2) 2-(alpha-Hydroxyethyl)thiamine diphosphate + Enzyme N6-(lipoyl)lysine <=> [Dihydrolipoyllysine-residue acetyltransferase] S-acetyldihydrolipoyllysine + Thiamin diphosphate (R03270, EC 1.2.4.1). Catalysed by pyruvate dehydrogenase E1 component: aceE.
(3) [Dihydrolipoyllysine-residue acetyltransferase] S-acetyldihydrolipoyllysine => Acetyl-CoA + Enzyme N6-(dihydrolipoyl)lysine. Acetyl-CoA + Enzyme N6-(dihydrolipoyl)lysine <=> CoA + [Dihydrolipoyllysine-residue acetyltransferase] S-acetyldihydrolipoyllysine (R02569, EC 2.3.1.12). Catalysed by pyruvate dehydrogenase E2 component (dihydrolipoyllysine-residue acetyltransferase): aceF (Spb1_00990).
Alternative to steps 1-3: Pyruvate => Acetyl-CoA. Pyruvate + CoA + NAD+ <=> Acetyl-CoA + CO2 + NADH + H+ (R00209, EC 1.2.1.104). Catalysed by pyruvate dehydrogenase E1 component: aceE; dihydrolipoyl dehydrogenase: lpd (Spb1_40300); pyruvate dehydrogenase E2 component (dihydrolipoyllysine-residue acetyltransferase): aceF.
(4) Enzyme N6-(dihydrolipoyl)lysine <=> Enzyme N6-(lipoyl)lysine. Enzyme N6-(dihydrolipoyl)lysine + NAD+ <=> Enzyme N6-(lipoyl)lysine + NADH + H+ (R07618, EC 1.8.1.4). Catalysed by dihydrolipoyl dehydrogenase: lpd.

[Reaction sequence 2]
(1) Octanoyl-[acp] => [Lipoyl-carrier protein E2]-N6-octanoyl-L-lysine. Octanoyl-[acp] + Lipoyl-carrier protein E2 <=> [Lipoyl-carrier protein E2]-N6-octanoyl-L-lysine + Acyl-carrier protein (R12427, EC 2.3.1.181). Catalysed by lipoyl(octanoyl) transferase: lipB (Spb1_41000).
(2) [Lipoyl-carrier protein E2]-N6-octanoyl-L-lysine => Enzyme N6-(dihydrolipoyl)lysine. [Lipoyl-carrier protein E2]-N6-octanoyl-L-lysine + [Fe-S] cluster scaffold protein carrying a [4Fe-4S]2+ cluster + 2 S-Adenosyl-L-methionine + 2 Reduced [2Fe-2S] ferredoxin + 8 H+ <=> Enzyme N6-(dihydrolipoyl)lysine + [Fe-S] cluster scaffold protein + 2 Hydrogen sulfide + 4 Fe2+ + 2 L-Methionine + 2 5'-Deoxyadenosine + 2 Oxidized [2Fe-2S] ferredoxin (R12423, EC 2.8.1.8). Catalysed by lipoyl synthase: lipA (Spb1_40990).
(3) From the substrate of step 1: Octanoyl-[acp] => [Glycine cleavage system H]-N6-octanoyl-L-lysine. Octanoyl-[acp] + Glycine cleavage system H <=> [Glycine cleavage system H]-N6-octanoyl-L-lysine + Acyl-carrier protein (R12428, EC 2.3.1.181). Catalysed by lipoyl(octanoyl) transferase: lipB; lipoyl(octanoyl) transferase: lipM (Spb1_33690).
(4) [Glycine cleavage system H]-N6-octanoyl-L-lysine => Dihydrolipoylprotein. [Glycine cleavage system H]-N6-octanoyl-L-lysine + [Fe-S] cluster scaffold protein carrying a [4Fe-4S]2+ cluster + 2 S-Adenosyl-L-methionine + 2 Reduced [2Fe-2S] ferredoxin + 8 H+ <=> Dihydrolipoylprotein + [Fe-S] cluster scaffold protein + 2 Hydrogen sulfide + 4 Fe2+ + 2 L-Methionine + 2 5'-Deoxyadenosine + 2 Oxidized [2Fe-2S] ferredoxin (R12424, EC 2.8.1.8). Catalysed by lipoyl synthase: lipA.

[Reaction sequence 3]
(1) Glycine + Lipoylprotein <=> [Protein]-S8-aminomethyldihydrolipoyllysine + CO2 (R03425, EC 1.4.4.2). Catalysed by glycine cleavage system P protein (glycine dehydrogenase) subunit 1: gcvPA (Spb1_33670); glycine cleavage system P protein (glycine dehydrogenase) subunit 2: gcvPB (Spb1_33680).
(2) [Protein]-S8-aminomethyldihydrolipoyllysine + Tetrahydrofolate <=> Dihydrolipoylprotein + 5,10-Methylenetetrahydrofolate + Ammonia (R04125, EC 2.1.2.10). Catalysed by glycine cleavage system T protein (aminomethyltransferase): gcvT (Spb1_32410).
(3) Dihydrolipoylprotein <=> Lipoylprotein. Dihydrolipoylprotein + NAD+ <=> Lipoylprotein + NADH + H+ (R03815, EC 1.8.1.4). Catalysed by dihydrolipoyl dehydrogenase: lpd.
(4) From the substrate of step 2: Glycine + Tetrahydrofolate => Ammonia + 5,10-Methylenetetrahydrofolate. Glycine + Tetrahydrofolate + NAD+ <=> 5,10-Methylenetetrahydrofolate + Ammonia + CO2 + NADH + H+ (R01221, EC 1.4.1.27). Catalysed by glycine cleavage system P protein (glycine dehydrogenase) subunit 1: gcvPA; glycine cleavage system P protein (glycine dehydrogenase) subunit 2: gcvPB; dihydrolipoyl dehydrogenase: lpd; glycine cleavage system T protein (aminomethyltransferase): gcvT; glycine cleavage system H protein: gcvH_1 (Spb1_33660), gcvH_2 (Spb1_40320).

[Further reactions]
2-Oxoglutarate + Thiamin diphosphate => 3-Carboxy-1-hydroxypropyl-ThPP. 2-Oxoglutarate + Thiamin diphosphate <=> 3-Carboxy-1-hydroxypropyl-ThPP + CO2 (R00621, EC 1.2.4.2). Catalysed by 2-oxoglutarate dehydrogenase E1 component: sucA (Spb1_14060).
3-Carboxy-1-hydroxypropyl-ThPP + Enzyme N6-(lipoyl)lysine <=> [Dihydrolipoyllysine-residue succinyltransferase] S-succinyldihydrolipoyllysine + Thiamin diphosphate (R03316, EC 1.2.4.2). Catalysed by 2-oxoglutarate dehydrogenase E1 component: sucA.
[Dihydrolipoyllysine-residue succinyltransferase] S-glutaryldihydrolipoyllysine => Enzyme N6-(dihydrolipoyl)lysine + Glutaryl-CoA. Glutaryl-CoA + Enzyme N6-(dihydrolipoyl)lysine <=> CoA + [Dihydrolipoyllysine-residue succinyltransferase] S-glutaryldihydrolipoyllysine (R02571, EC 2.3.1.61). Catalysed by 2-oxoglutarate dehydrogenase E2 component (dihydrolipoamide succinyltransferase): sucB (Spb1_14050).
[Dihydrolipoyllysine-residue succinyltransferase] S-succinyldihydrolipoyllysine => Succinyl-CoA + Enzyme N6-(dihydrolipoyl)lysine. Succinyl-CoA + Enzyme N6-(dihydrolipoyl)lysine <=> CoA + [Dihydrolipoyllysine-residue succinyltransferase] S-succinyldihydrolipoyllysine (R02570, EC 2.3.1.61). Catalysed by 2-oxoglutarate dehydrogenase E2 component (dihydrolipoamide succinyltransferase): sucB.
(R)-Lipoate => Lipoyl-AMP. ATP + (R)-Lipoate <=> Diphosphate + Lipoyl-AMP (R07770, EC 6.3.1.20). Catalysed by lipoate---protein ligase: lplA (Spb1_33800).
Octanoic acid => [Lipoyl-carrier protein E2]-N6-octanoyl-L-lysine. ATP + Octanoic acid + Lipoyl-carrier protein E2 <=> [Lipoyl-carrier protein E2]-N6-octanoyl-L-lysine + AMP + Diphosphate (R12429, EC 6.3.1.20). Catalysed by lipoate---protein ligase: lplA.
(R)-Lipoate => Lipoylprotein. ATP + (R)-Lipoate + Glycine cleavage system H <=> Lipoylprotein + AMP + Diphosphate (R12433, EC 6.3.1.20). Catalysed by lipoate---protein ligase: lplA.
Dihydrolipoate => Dihydrolipoyl-AMP. ATP + Dihydrolipoate <=> Dihydrolipoyl-AMP + Diphosphate (R12434). Catalysed by lipoate---protein ligase: lplA.
(R)-Lipoate => Enzyme N6-(lipoyl)lysine. ATP + (R)-Lipoate + Lipoyl-carrier protein E2 <=> Enzyme N6-(lipoyl)lysine + AMP + Diphosphate (R12449, EC 6.3.1.20). Catalysed by lipoate---protein ligase: lplA.

[Compounds on the reference map, across all species]
CO2; Ammonia; Pyruvate; Acetyl-CoA; 2-Oxoglutarate; Glycine; Thiamin diphosphate; Succinyl-CoA; Tetrahydrofolate; 3-Methyl-2-oxobutanoic acid; 5,10-Methylenetetrahydrofolate; 4-Methyl-2-oxopentanoate; 2-Oxoadipate; Glutaryl-CoA; 2-Methylpropanoyl-CoA; (S)-3-Methyl-2-oxopentanoic acid; [Protein]-S8-aminomethyldihydrolipoyllysine; Octanoyl-CoA; Lipoylprotein; Dihydrolipoate; 3-Methylbutanoyl-CoA; Dihydrolipoylprotein; 2-(alpha-Hydroxyethyl)thiamine diphosphate; 3-Carboxy-1-hydroxypropyl-ThPP; Octanoyl-[acp]; [Dihydrolipoyllysine-residue succinyltransferase] S-glutaryldihydrolipoyllysine; Octanoic acid; Enzyme N6-(lipoyl)lysine; Enzyme N6-(dihydrolipoyl)lysine; 3-Methyl-1-hydroxybutyl-ThPP; [Dihydrolipoyllysine-residue (2-methylpropanoyl)transferase] S-(3-methylbutanoyl)dihydrolipoyllysine; 2-Methyl-1-hydroxypropyl-ThPP; [Dihydrolipoyllysine-residue (2-methylpropanoyl)transferase] S-(2-methylpropanoyl)dihydrolipoyllysine; 2-Methyl-1-hydroxybutyl-ThPP; [Dihydrolipoyllysine-residue (2-methylpropanoyl)transferase] S-(2-methylbutanoyl)dihydrolipoyllysine; (S)-2-Methylbutanoyl-CoA; Lipoyl-AMP; (R)-Lipoate; [Dihydrolipoyllysine-residue succinyltransferase] S-succinyldihydrolipoyllysine; [Dihydrolipoyllysine-residue acetyltransferase] S-acetyldihydrolipoyllysine; [Glycine cleavage system H]-N6-octanoyl-L-lysine; [Lipoyl-carrier protein E2]-N6-octanoyl-L-lysine; Dihydrolipoyl-AMP; 4-Carboxy-1-hydroxybutyryl-ThPP

The pathway described above: Lipoic acid metabolism - Planctopirus ephydatiae
KEGG pathway peh00785
Class: Metabolism > Metabolism of cofactors and vitamins

[Modules complete in this genome]
Glycine cleavage system (M00621)
Pyruvate oxidation, pyruvate => acetyl-CoA (M00307)
Lipoic acid biosynthesis, plants and bacteria, octanoyl-ACP => dihydrolipoyl-E2/H (M00881)

[Related pathways]
Citrate cycle (TCA cycle); Fatty acid biosynthesis; Glycine, serine and threonine metabolism; Valine, leucine and isoleucine degradation; Lysine degradation; Pyruvate metabolism
